# Potri.001G144400 targets

Organism: Populus trichocarpa
Source: PlantRegMap
Method: promoter scan with the factor's binding motif, no further support

Genes with the motif in their promoter (917):
Potri.016G142200, Potri.006G196400, Potri.019G020600, Potri.001G062000, Potri.001G464700, Potri.010G069700, Potri.001G344300, Potri.005G054200, Potri.017G020300, Potri.008G073300, Potri.001G465200, Potri.016G103500, Potri.004G198000, Potri.018G138800, Potri.006G268500, Potri.015G116200, Potri.T118900, Potri.017G087200, Potri.009G075300, Potri.003G030200, Potri.009G006700, Potri.009G150000, Potri.017G095100, Potri.003G191500, Potri.011G065600,
Potri.001G366600, Potri.011G098300, Potri.005G258400, Potri.011G135200, Potri.003G025500, Potri.013G100000, Potri.004G072800, Potri.005G088600, Potri.004G017600, Potri.019G067400, Potri.013G095900, Potri.019G038100, Potri.008G179700, Potri.018G007800, Potri.002G164200, Potri.019G061200, Potri.006G267000, Potri.002G147800, Potri.008G030100, Potri.015G050000, Potri.003G088200, Potri.T113200, Potri.009G083600, Potri.012G116800, Potri.003G141000,
Potri.013G119400, Potri.009G011600, Potri.016G127800, Potri.013G016500, Potri.006G281300, Potri.019G121800, Potri.004G056700, Potri.008G019500, Potri.011G046800, Potri.008G212700, Potri.010G083900, Potri.018G122900, Potri.014G047800, Potri.010G236400, Potri.003G150700, Potri.019G109600, Potri.008G133000, Potri.005G093200, Potri.004G028200, Potri.009G112700, Potri.014G075800, Potri.016G112100, Potri.003G159300, Potri.011G086100, Potri.002G156200,
Potri.014G188700, Potri.013G073600, Potri.009G037600, Potri.008G152200, Potri.002G047500, Potri.003G144100, Potri.004G125800, Potri.015G140900, Potri.005G205900, Potri.002G158000, Potri.013G151300, Potri.002G167900, Potri.001G106900, Potri.003G053000, Potri.004G189500, Potri.T154600, Potri.015G083500, Potri.012G064000, Potri.T074300, Potri.016G114400, Potri.001G421100, Potri.006G008700, Potri.015G117500, Potri.002G140500, Potri.T070700,
Potri.005G040600, Potri.018G098700, Potri.017G105600, Potri.001G078700, Potri.011G143600, Potri.014G171100, Potri.006G048300, Potri.018G004300, Potri.009G090100, Potri.011G102900, Potri.012G025500, Potri.002G189100, Potri.001G118300, Potri.010G120800, Potri.015G144800, Potri.010G151500, Potri.003G221900, Potri.008G162600, Potri.005G160100, Potri.008G180100, Potri.002G154000, Potri.006G266600, Potri.007G001600, Potri.010G107400, Potri.002G098600,
Potri.005G210000, Potri.002G158600, Potri.010G125700, Potri.018G025600, Potri.004G029800, Potri.015G046900, Potri.T064200, Potri.T087200, Potri.017G004800, Potri.001G422500, Potri.011G006400, Potri.001G465100, Potri.014G122400, Potri.001G049900, Potri.017G113900, Potri.012G087200, Potri.017G072100, Potri.015G086800, Potri.004G087300, Potri.013G046500, Potri.003G050700, Potri.008G125400, Potri.008G162300, Potri.003G029400, Potri.007G130600,
Potri.001G099500, Potri.001G303600, Potri.006G245700, Potri.007G116400, Potri.009G040100, Potri.015G092400, Potri.005G076700, Potri.002G080800, Potri.018G025400, Potri.005G059800, Potri.015G021700, Potri.015G121600, Potri.006G195300, Potri.001G466800, Potri.010G056200, Potri.017G041400, Potri.017G082300, Potri.014G169100, Potri.014G132300, Potri.018G088000, Potri.009G031700, Potri.019G073000, Potri.010G061200, Potri.010G183700, Potri.002G049300,
Potri.001G381200, Potri.011G057800, Potri.002G193900, Potri.008G061900, Potri.003G065300, Potri.002G175100, Potri.019G133100, Potri.008G042400, Potri.002G170300, Potri.008G033400, Potri.014G138100, Potri.018G099000, Potri.006G269400, Potri.004G194000, Potri.015G000900, Potri.013G016300, Potri.013G161500, Potri.001G149200, Potri.006G264300, Potri.011G121800, Potri.014G043800, Potri.011G140200, Potri.009G074500, Potri.019G116700, Potri.015G069300,
Potri.010G129600, Potri.006G228500, Potri.001G417500, Potri.008G010700, Potri.011G103900, Potri.004G113100, Potri.005G184100, Potri.001G143400, Potri.009G008100, Potri.007G011800, Potri.012G142400, Potri.T002200, Potri.019G127100, Potri.009G098400, Potri.001G178400, Potri.012G055300, Potri.013G003900, Potri.001G453800, Potri.015G137100, Potri.001G263400, Potri.004G124100, Potri.014G098400, Potri.007G011000, Potri.010G002100, Potri.005G069200,
Potri.002G052200, Potri.004G066300, Potri.004G089000, Potri.010G093400, Potri.002G202800, Potri.016G026000, Potri.007G073000, Potri.014G057700, Potri.008G124500, Potri.014G189700, Potri.015G021400, Potri.T119200, Potri.008G202700, Potri.014G148800, Potri.018G152000, Potri.010G166400, Potri.003G145000, Potri.019G000200, Potri.015G108700, Potri.004G050500, Potri.006G224600, Potri.003G003900, Potri.017G115200, Potri.001G393900, Potri.018G106700,
Potri.008G072700, Potri.001G328100, Potri.017G042700, Potri.004G200200, Potri.019G064200, Potri.015G103200, Potri.006G216800, Potri.006G201500, Potri.002G131700, Potri.013G134600, Potri.011G113100, Potri.017G041800, Potri.018G121100, Potri.016G015400, Potri.011G089000, Potri.001G290400, Potri.005G106800, Potri.005G183900, Potri.015G083400, Potri.016G039700, Potri.002G105200, Potri.001G353400, Potri.004G072500, Potri.009G123600, Potri.016G076100,
Potri.016G089400, Potri.T044800, Potri.001G063400, Potri.T122900, Potri.001G231700, Potri.003G195100, Potri.003G005200, Potri.002G039500, Potri.014G069400, Potri.019G090500, Potri.002G076500, Potri.006G094300, Potri.001G103600, Potri.010G020400, Potri.008G019700, Potri.016G017100, Potri.016G115300, Potri.001G442800, Potri.006G175500, Potri.T138500, Potri.009G045100, Potri.008G082600, Potri.001G421600, Potri.019G072000, Potri.007G103300,
Potri.006G108100, Potri.013G095100, Potri.008G073000, Potri.014G157200, Potri.007G138900, Potri.008G151200, Potri.007G128800, Potri.017G044100, Potri.015G143000, Potri.002G044200, Potri.004G201600, Potri.018G136300, Potri.009G039300, Potri.010G150000, Potri.006G091600, Potri.010G043700, Potri.015G069000, Potri.015G115100, Potri.010G190100, Potri.001G181000, Potri.017G092600, Potri.017G118000, Potri.006G235100, Potri.001G279200, Potri.010G199000,
Potri.004G153800, Potri.003G223100, Potri.008G116700, Potri.016G100300, Potri.005G152000, Potri.012G125100, Potri.014G056700, Potri.008G100700, Potri.013G026900, Potri.014G139000, Potri.015G100800, Potri.009G148700, Potri.017G093100, Potri.004G072900, Potri.003G009200, Potri.004G156400, Potri.004G207600, Potri.002G145600, Potri.003G000100, Potri.009G169100, Potri.008G130200, Potri.012G004900, Potri.T014600, Potri.010G094500, Potri.003G021000,
Potri.012G015300, Potri.002G185400, Potri.005G087200, Potri.T043700, Potri.003G078200, Potri.002G156500, Potri.005G170200, Potri.006G033200, Potri.009G146000, Potri.004G152000, Potri.018G039500, Potri.019G030500, Potri.015G103800, Potri.002G111700, Potri.003G167200, Potri.001G310100, Potri.008G087200, Potri.016G102300, Potri.009G072400, Potri.018G133600, Potri.002G040800, Potri.001G343100, Potri.005G244500, Potri.006G193400, Potri.004G230600,
Potri.004G214700, Potri.003G099200, Potri.002G003800, Potri.016G036800, Potri.015G047700, Potri.006G119800, Potri.001G325100, Potri.008G172700, Potri.014G075300, Potri.003G055600, Potri.007G071900, Potri.019G055500, Potri.014G112000, Potri.015G087500, Potri.007G086000, Potri.002G192200, Potri.018G090600, Potri.014G071000, Potri.017G021800, Potri.012G053700, Potri.002G197200, Potri.005G157100, Potri.006G105100, Potri.001G288900, Potri.015G021100,
Potri.005G148200, Potri.018G049000, Potri.019G091000, Potri.010G172300, Potri.012G134800, Potri.002G241600, Potri.004G153200, Potri.012G142300, Potri.001G240400, Potri.006G138300, Potri.001G305100, Potri.001G364000, Potri.009G055800, Potri.001G038200, Potri.017G110200, Potri.012G105500, Potri.012G047000, Potri.006G124800, Potri.002G212200, Potri.014G091200, Potri.002G185500, Potri.T149400, Potri.015G060900, Potri.001G210600, Potri.003G139000,
Potri.016G073500, Potri.011G000700, Potri.019G121500, Potri.013G015800, Potri.009G097900, Potri.009G005200, Potri.003G137100, Potri.015G113900, Potri.006G268700, Potri.002G021500, Potri.008G010500, Potri.012G024900, Potri.016G133700, Potri.012G038400, Potri.001G136100, Potri.001G258200, Potri.017G014400, Potri.006G267500, Potri.017G139700, Potri.004G218700, Potri.005G245000, Potri.008G133800, Potri.008G000100, Potri.002G040600, Potri.018G107300,
Potri.007G114500, Potri.012G106400, Potri.004G232800, Potri.005G059900, Potri.008G061600, Potri.003G086800, Potri.008G199000, Potri.001G211400, Potri.004G116900, Potri.010G007000, Potri.018G040100, Potri.006G012200, Potri.016G088700, Potri.003G136400, Potri.018G145900, Potri.006G158700, Potri.009G017300, Potri.003G042500, Potri.004G188100, Potri.001G460500, Potri.001G455500, Potri.006G243700, Potri.019G003500, Potri.016G040100, Potri.T026800,
Potri.013G050800, Potri.008G005600, Potri.010G052700, Potri.016G073700, Potri.001G226500, Potri.006G281400, Potri.014G016400, Potri.016G098400, Potri.018G009500, Potri.015G107900, Potri.016G127900, Potri.005G240400, Potri.014G053500, Potri.019G094400, Potri.015G060000, Potri.007G098500, Potri.011G025100, Potri.009G066900, Potri.008G136600, Potri.006G013500, Potri.006G245100, Potri.010G217900, Potri.005G186100, Potri.013G045400, Potri.005G229400,
Potri.017G154700, Potri.009G051600, Potri.011G048600, Potri.002G187400, Potri.003G041600, Potri.014G059600, Potri.006G115600, Potri.009G025500, Potri.003G076600, Potri.008G103800, Potri.018G007600, Potri.002G150000, Potri.005G126400, Potri.019G098600, Potri.018G100300, Potri.010G126900, Potri.012G015100, Potri.002G047400, Potri.019G089400, Potri.011G162800, Potri.018G022400, Potri.006G211600, Potri.T112900, Potri.T105500, Potri.018G110800,
Potri.011G117000, Potri.018G015400, Potri.012G065000, Potri.012G128700, Potri.015G045000, Potri.009G108100, Potri.010G218700, Potri.018G083600, Potri.003G022800, Potri.004G055900, Potri.001G165600, Potri.001G353300, Potri.002G250500, Potri.013G146600, Potri.013G014400, Potri.012G096300, Potri.018G082700, Potri.006G271300, Potri.T034100, Potri.002G050000, Potri.010G081500, Potri.014G190700, Potri.019G003400, Potri.004G162500, Potri.012G118000,
Potri.T047100, Potri.009G072600, Potri.013G046600, Potri.012G125200, Potri.009G129900, Potri.004G151500, Potri.006G077300, Potri.016G016500, Potri.003G118300, Potri.004G198500, Potri.003G176200, Potri.014G161700, Potri.012G004400, Potri.006G081900, Potri.010G205900, Potri.T137200, Potri.008G106600, Potri.001G232300, Potri.018G030500, Potri.T131200, Potri.004G012700, Potri.009G004600, Potri.006G269100, Potri.018G007500, Potri.006G119300,
Potri.007G082200, Potri.019G003200, Potri.014G021900, Potri.012G074500, Potri.014G171400, Potri.002G065600, Potri.006G280200, Potri.007G017200, Potri.T006500, Potri.003G126300, Potri.014G156600, Potri.002G215500, Potri.006G260000, Potri.007G142000, Potri.014G009800, Potri.014G129900, Potri.014G097100, Potri.004G151000, Potri.015G015000, Potri.004G179300, Potri.003G064300, Potri.004G090000, Potri.019G010300, Potri.019G114700, Potri.019G064600,
Potri.013G062000, Potri.005G082500, Potri.018G145600, Potri.016G139200, Potri.011G156500, Potri.002G257300, Potri.005G205700, Potri.006G042900, Potri.011G110900, Potri.013G062600, Potri.010G123100, Potri.006G216700, Potri.014G035500, Potri.009G098300, Potri.007G047100, Potri.012G064900, Potri.001G419000, Potri.009G091400, Potri.005G027900, Potri.015G047500, Potri.010G057300, Potri.007G012800, Potri.001G253000, Potri.008G212600, Potri.005G089100,
Potri.011G136500, Potri.010G085400, Potri.003G065700, Potri.006G104300, Potri.018G028100, Potri.015G066900, Potri.009G123000, Potri.011G008800, Potri.013G115700, Potri.009G137700, Potri.012G099500, Potri.009G126600, Potri.017G046000, Potri.001G325700, Potri.009G033300, Potri.017G091800, Potri.001G052900, Potri.005G207600, Potri.004G053300, Potri.010G110500, Potri.002G182400, Potri.009G021400, Potri.010G096500, Potri.005G002100, Potri.018G043900,
Potri.015G065700, Potri.012G007000, Potri.010G128100, Potri.006G243600, Potri.007G022100, Potri.010G244200, Potri.016G026100, Potri.001G411800, Potri.011G039100, Potri.005G204400, Potri.018G095500, Potri.T126200, Potri.008G212800, Potri.003G158400, Potri.002G069100, Potri.001G146000, Potri.010G187200, Potri.007G095300, Potri.001G151800, Potri.008G002700, Potri.005G121000, Potri.013G021300, Potri.018G086400, Potri.001G265100, Potri.001G068200,
Potri.019G035200, Potri.002G236200, Potri.013G132100, Potri.002G172400, Potri.014G094500, Potri.006G162800, Potri.014G047200, Potri.019G002200, Potri.005G135400, Potri.018G079400, Potri.009G137400, Potri.004G035100, Potri.013G023500, Potri.019G003600, Potri.010G082700, Potri.017G036900, Potri.014G024300, Potri.009G162900, Potri.008G167600, Potri.018G118300, Potri.003G061600, Potri.019G123400, Potri.015G037300, Potri.019G074900, Potri.008G155300,
Potri.006G122200, Potri.006G072900, Potri.014G154600, Potri.011G123600, Potri.009G062600, Potri.001G318300, Potri.010G252300, Potri.006G036800, Potri.008G144000, Potri.018G064600, Potri.019G075100, Potri.016G026300, Potri.004G083400, Potri.019G057300, Potri.006G269000, Potri.014G165300, Potri.010G194600, Potri.015G138000, Potri.019G115800, Potri.009G078900, Potri.001G256700, Potri.010G120200, Potri.013G038900, Potri.003G071100, Potri.005G205300,
Potri.008G139700, Potri.005G184000, Potri.009G052600, Potri.001G229900, Potri.002G076600, Potri.001G077000, Potri.018G136500, Potri.006G268100, Potri.008G043100, Potri.013G141900, Potri.016G070900, Potri.017G021400, Potri.015G114900, Potri.001G244700, Potri.001G282900, Potri.006G268400, Potri.T122800, Potri.013G032100, Potri.005G054600, Potri.019G128200, Potri.001G252300, Potri.015G064800, Potri.012G125400, Potri.018G014100, Potri.011G127200,
Potri.011G163300, Potri.013G078400, Potri.004G194900, Potri.001G001600, Potri.002G131400, Potri.002G028300, Potri.005G025100, Potri.014G097600, Potri.001G323200, Potri.006G268300, Potri.010G169400, Potri.016G025900, Potri.012G002300, Potri.015G019000, Potri.017G064800, Potri.006G045900, Potri.001G423900, Potri.016G047400, Potri.001G206900, Potri.007G138400, Potri.015G021300, Potri.005G185600, Potri.014G109500, Potri.T173100, Potri.015G077800,
Potri.005G027800, Potri.013G089500, Potri.011G133500, Potri.005G151800, Potri.004G158600, Potri.011G102800, Potri.015G014400, Potri.008G096700, Potri.001G126800, Potri.015G137200, Potri.013G130500, Potri.019G031700, Potri.010G049600, Potri.002G141100, Potri.002G247600, Potri.010G126200, Potri.017G146500, Potri.013G019700, Potri.001G127600, Potri.012G121800, Potri.019G090800, Potri.001G270700, Potri.T085300, Potri.009G082600, Potri.005G207500,
Potri.017G150700, Potri.018G075200, Potri.019G077200, Potri.016G110400, Potri.006G113500, Potri.002G142800, Potri.007G144400, Potri.015G000400, Potri.T047000, Potri.013G039500, Potri.010G210800, Potri.010G116900, Potri.011G082400, Potri.002G244500, Potri.009G068100, Potri.011G083900, Potri.005G107700, Potri.001G027200, Potri.010G079100, Potri.015G017400, Potri.008G172600, Potri.001G365500, Potri.015G104700, Potri.019G079900, Potri.012G064700,
Potri.015G116500, Potri.003G147700, Potri.010G121200, Potri.015G075500, Potri.006G030900, Potri.011G054900, Potri.013G043600, Potri.014G016300, Potri.001G212100, Potri.018G094800, Potri.003G188300, Potri.010G202800, Potri.018G113400, Potri.T166500, Potri.001G401300, Potri.002G240500, Potri.T002700, Potri.003G126400, Potri.010G218800, Potri.005G158400, Potri.018G057800, Potri.001G115000, Potri.014G131500, Potri.017G152900, Potri.010G063600,
Potri.010G147000, Potri.012G111500, Potri.T045300, Potri.015G004000, Potri.008G163800, Potri.002G187500, Potri.005G205800, Potri.010G119000, Potri.018G043300, Potri.003G089100, Potri.007G032100, Potri.016G028800, Potri.013G104900, Potri.005G223300, Potri.001G409700, Potri.017G101500, Potri.005G244200, Potri.008G146400, Potri.007G127500, Potri.008G087500, Potri.001G078200, Potri.016G140600, Potri.008G049200, Potri.004G112600, Potri.002G015500,
Potri.T104100, Potri.001G293600, Potri.001G324500, Potri.007G004500, Potri.T016100, Potri.018G011200, Potri.003G186300, Potri.016G045400, Potri.006G257000, Potri.004G012500, Potri.005G040800, Potri.002G172700, Potri.012G127400, Potri.001G242900, Potri.014G146800, Potri.004G224100, Potri.T070300, Potri.017G035600, Potri.010G190900, Potri.003G160100, Potri.003G066300, Potri.003G179000, Potri.007G064600, Potri.011G096600, Potri.018G142800,
Potri.013G079200, Potri.009G121200, Potri.002G013200, Potri.001G154200, Potri.016G132100, Potri.004G166900, Potri.009G112800, Potri.001G318400, Potri.004G091700, Potri.019G080400, Potri.002G139800, Potri.T153000, Potri.010G249400, Potri.004G137900, Potri.017G069800, Potri.T051600, Potri.017G050000
